Pathway: Phosphotransferase system (PTS) - Kineothrix sedimenti
KEGG pathway ksi02060
Organism: Kineothrix sedimenti (Prokaryotes > Bacteria > Clostridia > Kineothrix)
Derived from the reference map by orthology, which does not show that the pathway is active here.
Only part of this genome's gene assignments is listed here.
Class: Environmental Information Processing > Membrane transport

The phosphoenolpyruvate (PEP)-dependent phosphotransferase system (PTS) is a major mechanism used by bacteria for uptake of carbohydrates, particularly hexoses, hexitols, and disaccharides, where the source of energy is from PEP. The PTS consists of two general components, enzyme I (EI) and histidine phosphocarrier protein (HPr), and of membrane-bound sugar specific permeases (enzymes II). Each enzyme II (EII) complex consists of one or two hydrophobic integral membrane domains (domains C and D) and two hydrophilic domains (domains A and B). EII complexes may exist as distinct proteins or as a single multidomain protein. The PTS catalyzes the uptake of carbohydrates and their conversion into their respective phosphoesters during transport. There are four successive phosphoryl transfers in the PTS. Initial autophosphorylation of EI, using PEP as a substrate, is followed by transfer of the phosphoryl group from EI to HPr. EIIA catalyzes the self-phosphoryl transfer from HPr after which the phosphoryl group is transferred to histidine or cysteine residues of EIIB. The sugar is transported through the membrane-bound EIIC and is phosphorylated by the appropriate sugar-specific EIIB.

## Interactions and regulation (reference wiring, genes placed by orthology)
- D-Mannose is linked to V6984_17845 [manY] (relation type not given).
- V6984_17845 [manY] is linked to D-Mannose 6-phosphate (relation type not given).
- N-Acetyl-D-glucosamine is linked to nagE (relation type not given).
- nagE is linked to N-Acetyl-D-glucosamine 6-phosphate (relation type not given).
- alpha,alpha-Trehalose is linked to treP (relation type not given).
- treP is linked to alpha,alpha'-Trehalose 6-phosphate (relation type not given).

## Genes
- V6984_17845: PTS sugar transporter subunit IIC [K02795]
- nagE (V6984_12935): N-acetylglucosamine PTS system EIICBA or EIICB component [K02804; EC 2.7.1.193]
- treP (V6984_19515): trehalose PTS system EIIBC or EIIBCA component [K02819; EC 2.7.1.201]
- ptsP (V6984_17820): phosphoenolpyruvate-protein phosphotransferase (PTS system enzyme I) [K08483; EC 2.7.3.9]
- ptsP (V6984_18080): phosphoenolpyruvate-protein phosphotransferase (PTS system enzyme I) [K08483; EC 2.7.3.9]
